MapMan bin: Photosynthesis > photophosphorylation > ATP synthase complex > assembly
Species: Oryza sativa ssp. indica
Database: MapMan bin assignment (PLAZA 5.0)
Identifier: 1.1.9.3
Parent bin: Photosynthesis > photophosphorylation > ATP synthase complex
Child terms with annotated genes: Photosynthesis > photophosphorylation > ATP synthase complex > assembly > assembly factor (CGL160) (1); Photosynthesis > photophosphorylation > ATP synthase complex > assembly > assembly factor (BFA3) (1)

Photosynthesis > photophosphorylation > ATP synthase complex > assembly > assembly factor (CGL160) (1):
OsR498G0101741200.01

Photosynthesis > photophosphorylation > ATP synthase complex > assembly > assembly factor (BFA3) (1):
- OsR498G0917844800.01
